Organism: Mycobacterium leprae TN, genome GCF_000195855.1 (Actinomycetota); 7 of 12 orthologous groups of one pathway present.

- ribA, GTP cyclohydrolase II (COG0807; EC 3.5.4.25): ML_RS02775 (WP_041323693.1, 425 aa)
  GTP + 4 H2O = 2,5-diamino-6-hydroxy-4-(5-phosphoribosylamino)-pyrimidine + formate + 2 phosphate + 3 H(+)
- RibD1, Diaminohydroxyphosphoribosylaminopyrimidine deaminase (COG0117; EC 3.5.4.26): ML_RS02755 (WP_010907793.1, 339 aa)
  2,5-diamino-6-hydroxy-4-(5-phosphoribosylamino)-pyrimidine + H2O + H(+) = 5-amino-6-(5-phospho-D-ribosylamino)uracil + NH4(+)
- RibD2, 5-amino-6-(5-phosphoribosylamino)uracil reductase (COG1985; EC 1.1.1.193): ML_RS02755 (WP_010907793.1, 339 aa), ML_RS06745 (WP_010908282.1, 268 aa)
  5-amino-6-(5-phospho-D-ribitylamino)uracil + NADP(+) = 5-amino-6-(5-phospho-D-ribosylamino)uracil + NADPH + H(+)
- RibB, 3,4-dihydroxy-2-butanone 4-phosphate synthase (COG0108; EC 4.1.99.12): ML_RS02775 (WP_041323693.1, 425 aa)
  D-ribulose 5-phosphate = (2S)-2-hydroxy-3-oxobutyl phosphate + formate + H(+)
- RibE, 6,7-dimethyl-8-ribityllumazine synthase (COG0054; EC 2.5.1.78): ML_RS02780 (WP_010907798.1, 160 aa)
  (2S)-2-hydroxy-3-oxobutyl phosphate + 5-amino-6-(D-ribitylamino)uracil = 6,7-dimethyl-8-(1-D-ribityl)lumazine + phosphate + 2 H2O + H(+)
- RibC, Riboflavin synthase (COG0307; EC 2.5.1.9): ML_RS02770 (WP_010907796.1, 207 aa)
  2 6,7-dimethyl-8-(1-D-ribityl)lumazine + H(+) = 5-amino-6-(D-ribitylamino)uracil + riboflavin
- RibF1, FAD synthase (COG0196; EC 2.7.7.2): ML_RS04300 (WP_049769711.1, 323 aa)
  FMN + ATP + H(+) = FAD + diphosphate
Not found in this genome: gch3 (COG2429), ArfB (COG1402), RibCA (COG1731), RifK (COG1339), RibL (COG0615)

Pathway or system: Riboflavin/FAD biosynthesis.
